Glycerophospholipid metabolism in Methanospirillum lacunae

Class: Membrane lipid metabolism. Proteins placed by automatic annotation (unreviewed entries).

Member: geranylgeranylglycerol-phosphate geranylgeranyltransferase (EC 2.5.1.42). Genes: DK846_02325 (A0A2V2N785)
  sn-3-O-(geranylgeranyl)glycerol 1-phosphate + (2E,6E,10E)-geranylgeranyl diphosphate = 2,3-bis-O-(geranylgeranyl)-sn-glycerol 1-phosphate + diphosphate [RHEA:18109]
Member: sn-glycerol-1-phosphate dehydrogenase (EC 1.1.1.261). Genes: egsA (DK846_12045, A0A2V2MW28)
  sn-glycerol 1-phosphate + NADP(+) = dihydroxyacetone phosphate + NADPH + H(+) [RHEA:21416]
  sn-glycerol 1-phosphate + NAD(+) = dihydroxyacetone phosphate + NADH + H(+) [RHEA:21412]
Member: phosphoglycerol geranylgeranyltransferase (EC 2.5.1.41). Genes: DK846_04535 (A0A2V2NDI5)
  sn-glycerol 1-phosphate + (2E,6E,10E)-geranylgeranyl diphosphate = sn-3-O-(geranylgeranyl)glycerol 1-phosphate + diphosphate [RHEA:23404]
Member: CDP-2,3-bis-(O-geranylgeranyl)-sn-glycerol synthase (EC 2.7.7.67). Genes: carS (DK846_03085, A0A2V2NFS0)
  2,3-bis-O-(geranylgeranyl)-sn-glycerol 1-phosphate + CTP + H(+) = CDP-2,3-bis-O-(geranylgeranyl)-sn-glycerol + diphosphate [RHEA:25690]
Member: 2,3-bis-O-geranylgeranyl-sn-glycero-phospholipid reductase (EC 1.3.7.11). Genes: DK846_12110 (A0A2V2MUH4)
  a 2,3-bis-O-phytanyl-sn-glycerol 1-phospholipid + 8 A = a 2,3-bis-O-(geranylgeranyl)-sn-glycerol 1-phospholipid + 8 AH2 [RHEA:64376]
  archaetidylserine + 8 AH2 = 2,3-bis-O-phytanyl-sn-glycero-3-phospho-L-serine + 8 A [RHEA:84215]
  CDP-2,3-bis-O-(geranylgeranyl)-sn-glycerol + 8 AH2 = CDP-2,3-bis-O-(phytanyl)-sn-glycerol + 8 A [RHEA:84207]
  2,3-bis-O-(phytanyl)-sn-glycerol 1-phosphate + 8 oxidized 2[4Fe-4S]-[ferredoxin] = 2,3-bis-O-(geranylgeranyl)-sn-glycerol 1-phosphate + 8 reduced 2[4Fe-4S]-[ferredoxin] + 16 H(+) [RHEA:36159]
  a 2,3-bis-O-phytanyl-sn-glycerol 1-phospholipid + 8 oxidized 2[4Fe-4S]-[ferredoxin] = a 2,3-bis-O-(geranylgeranyl)-sn-glycerol 1-phospholipid + 8 reduced 2[4Fe-4S]-[ferredoxin] + 16 H(+) [RHEA:54324]
